# Histidine metabolism - Methanobacterium alkalithermotolerans
KEGG pathway meme00340
Organism: Methanobacterium alkalithermotolerans (Prokaryotes > Archaea > Methanobacteriota > Methanobacterium)
The steps and any description are KEGG's general ones. This genome's genes are matched to them by orthology.
Class: Metabolism > Amino acid metabolism

## Histidine biosynthesis, PRPP => histidine (module M00026, partly present)
(1) 5-Phospho-alpha-D-ribose 1-diphosphate <=> 1-(5-Phospho-D-ribosyl)-ATP. 1-(5-Phospho-D-ribosyl)-ATP + Diphosphate <=> ATP + 5-Phospho-alpha-D-ribose 1-diphosphate (R01071, EC 2.4.2.17). Catalysed by ATP phosphoribosyltransferase: HYG87_06810.
(2) 1-(5-Phospho-D-ribosyl)-ATP => Phosphoribosyl-AMP. 1-(5-Phospho-D-ribosyl)-ATP + H2O <=> Phosphoribosyl-AMP + Diphosphate (R04035, EC 3.6.1.31). Catalysed by phosphoribosyl-ATP pyrophosphohydrolase: HYG87_05565.
(3) Phosphoribosyl-AMP => 5-(5-Phospho-D-ribosylaminoformimino)-1-(5-phosphoribosyl)-imidazole-4-carboxamide. Phosphoribosyl-AMP + H2O <=> 5-(5-Phospho-D-ribosylaminoformimino)-1-(5-phosphoribosyl)-imidazole-4-carboxamide (R04037, EC 3.5.4.19). Catalysed by phosphoribosyl-AMP cyclohydrolase: hisI (HYG87_00130).
(4) 5-(5-Phospho-D-ribosylaminoformimino)-1-(5-phosphoribosyl)-imidazole-4-carboxamide <=> N-(5'-Phospho-D-1'-ribulosylformimino)-5-amino-1-(5''-phospho-D-ribosyl)-4-imidazolecarboxamide (R04640, EC 5.3.1.16). Catalysed by phosphoribosylformimino-5-aminoimidazole carboxamide ribotide isomerase: HYG87_02540, HYG87_03535.
(5) N-(5'-Phospho-D-1'-ribulosylformimino)-5-amino-1-(5''-phospho-D-ribosyl)-4-imidazolecarboxamide => D-erythro-1-(Imidazol-4-yl)glycerol 3-phosphate. N-(5'-Phospho-D-1'-ribulosylformimino)-5-amino-1-(5''-phospho-D-ribosyl)-4-imidazolecarboxamide + L-Glutamine <=> D-erythro-1-(Imidazol-4-yl)glycerol 3-phosphate + 1-(5'-Phosphoribosyl)-5-amino-4-imidazolecarboxamide + L-Glutamate (R04558, EC 4.3.2.10). Catalysed by imidazole glycerol-phosphate synthase subunit HisF: hisF (HYG87_05960), hisF (HYG87_06180); imidazole glycerol-phosphate synthase subunit HisH: hisH (HYG87_06905).
(6) D-erythro-1-(Imidazol-4-yl)glycerol 3-phosphate => 3-(Imidazol-4-yl)-2-oxopropyl phosphate. D-erythro-1-(Imidazol-4-yl)glycerol 3-phosphate <=> 3-(Imidazol-4-yl)-2-oxopropyl phosphate + H2O (R03457, EC 4.2.1.19). Catalysed by imidazoleglycerol-phosphate dehydratase: hisB (HYG87_06540).
(7) 3-(Imidazol-4-yl)-2-oxopropyl phosphate <=> L-Histidinol phosphate. L-Histidinol phosphate + 2-Oxoglutarate <=> 3-(Imidazol-4-yl)-2-oxopropyl phosphate + L-Glutamate (R03243, EC 2.6.1.9). Catalysed by histidinol-phosphate aminotransferase: HYG87_07325.
(8) L-Histidinol phosphate => L-Histidinol. Reaction R03013. No gene is listed for this step.
(9) L-Histidinol => L-Histidinal. L-Histidinol + NAD+ <=> L-Histidinal + NADH + H+ (R03012, EC 1.1.1.23). Catalysed by histidinol dehydrogenase: hisD (HYG87_09915).
(10) L-Histidinal => L-Histidine. L-Histidinal + H2O + NAD+ <=> L-Histidine + NADH + H+ (R01163, EC 1.1.1.23). Catalysed by histidinol dehydrogenase: hisD.
